L-leucine degradation in Amanita muscaria Koide BX008

Class: Amino-acid degradation. Proteins placed by automatic annotation (unreviewed entries).

Sub-pathway: (S)-3-hydroxy-3-methylglutaryl-CoA from 3-isovaleryl-CoA
Step 2 of 3: methylcrotonoyl-CoA carboxylase (EC 6.4.1.4). Genes: M378DRAFT_68009 (A0A0C2X7F6)
  3-methylbut-2-enoyl-CoA + hydrogencarbonate + ATP = 3-methyl-(2E)-glutaconyl-CoA + ADP + phosphate + H(+) [RHEA:13589]
